Butanoate metabolism - Paenibacillus marchantiae
KEGG pathway pmah00650
Organism: Paenibacillus marchantiae (Prokaryotes > Bacteria > Bacilli > Paenibacillus)
Projected from a reference pathway through KEGG orthologs, so not all of it need apply to this organism.
Class: Metabolism > Carbohydrate metabolism

Reactions:
* Acetoacetate => Acetone. Acetoacetate <=> Acetone + CO2 (R01366, EC 4.1.1.4). Catalysed by acetoacetate decarboxylase: PTQ21_23300.
* Succinate <=> Fumarate. Quinone + Succinate <=> Hydroquinone + Fumarate (R02164, EC 1.3.5.1). Catalysed by succinate dehydrogenase flavoprotein subunit: sdhA (PTQ21_31090); succinate dehydrogenase iron-sulfur subunit: sdhB (PTQ21_31085); succinate dehydrogenase cytochrome b subunit: PTQ21_31095.
* Pyruvate => Acetyl-CoA. Acetyl-CoA + Formate <=> CoA + Pyruvate (R00212, EC 2.3.1.54). Catalysed by formate C-acetyltransferase: pflB (PTQ21_26245).
* Pyruvate => (S)-2-Acetolactate. (S)-2-Acetolactate + CO2 <=> 2 Pyruvate (R00226, EC 2.2.1.6). Catalysed by acetolactate synthase I/II/III large subunit: ilvB (PTQ21_14100), PTQ21_14775; acetolactate synthase I/III small subunit: ilvN (PTQ21_14105).
* (R)-Acetoin <=> (R,R)-Butane-2,3-diol. (R,R)-Butane-2,3-diol + NAD+ <=> (R)-Acetoin + NADH + H+ (R02946, EC 1.1.1.4). Catalysed by (R,R)-butanediol dehydrogenase / meso-butanediol dehydrogenase / diacetyl reductase: PTQ21_18400.
* Diacetyl => (R)-Acetoin. (R)-Acetoin + NAD+ <=> Diacetyl + NADH + H+ (R02855, EC 1.1.1.303). Catalysed by (R,R)-butanediol dehydrogenase / meso-butanediol dehydrogenase / diacetyl reductase: PTQ21_18400.
* Butanal => Butanoyl-CoA. Butanal + CoA + NAD+ <=> Butanoyl-CoA + NADH + H+ (R01172, EC 1.2.1.10). Catalysed by acetaldehyde dehydrogenase / alcohol dehydrogenase: adhE (PTQ21_26250).
* Crotonoyl-CoA => Butanoyl-CoA. Butanoyl-CoA + NAD+ <=> Crotonoyl-CoA + NADH + H+ (R01171, EC 1.3.1.44). Catalysed by enoyl-[acyl-carrier protein] reductase / trans-2-enoyl-CoA reductase (NAD+): PTQ21_29625.
* (S)-3-Hydroxybutanoyl-CoA <=> Acetoacetyl-CoA. (S)-3-Hydroxybutanoyl-CoA + NADP+ <=> Acetoacetyl-CoA + NADPH + H+ (R01976, EC 1.1.1.157). Catalysed by 3-hydroxybutyryl-CoA dehydrogenase: PTQ21_25290.
* meso-2,3-Butanediol <=> (S)-Acetoin. meso-2,3-Butanediol + NAD+ <=> (S)-Acetoin + NADH + H+ (R10504, EC 1.1.1.-). Catalysed by (R,R)-butanediol dehydrogenase / meso-butanediol dehydrogenase / diacetyl reductase: PTQ21_18400.
